1,6-anhydro-N-acetylmuramate degradation in Micromonospora mirobrigensis

Class: Amino-sugar metabolism. Proteins placed by automatic annotation (unreviewed entries).

Member: anhydro-N-acetylmuramic acid kinase (EC 2.7.1.170). Genes: anmK (GA0070564_107190, A0A1C5A206)
  1,6-anhydro-N-acetyl-beta-muramate + ATP + H2O = N-acetyl-D-muramate 6-phosphate + ADP + H(+) [RHEA:24952]
